Hydrogen sulfide biosynthesis in Sphingomonas rubra

Class: Sulfur metabolism. Proteins placed by automatic annotation (unreviewed entries).

Sub-pathway: sulfite from sulfate
Step 1 of 3: sulfate adenylyltransferase (EC 2.7.7.4). Genes: cysD (SAMN04488241_101136, A0A1I5PP17)
  sulfate + ATP + H(+) = adenosine 5'-phosphosulfate + diphosphate [RHEA:18133]
Step 1 of 3: sulfate adenylyltransferase (EC 2.7.7.4); adenylyl-sulfate kinase (EC 2.7.1.25). Genes: cysC (SAMN04488241_101135, A0A1I5PQF6)
  sulfate + ATP + H(+) = adenosine 5'-phosphosulfate + diphosphate [RHEA:18133]
  adenosine 5'-phosphosulfate + ATP = 3'-phosphoadenylyl sulfate + ADP + H(+) [RHEA:24152]
